AGORA2 Brochothrix thermosphacta DSM 20171: Vitamin B2 metabolism
Organism: Brochothrix thermosphacta DSM 20171
11 reactions and 12 genes.

reaction | equation | compartment | EC | gene rule | PMID
DB4PS: 3,4-Dihydroxy-2-butanone-4-phosphate synthase | D-ribulose 5-phosphate(2-) => 3,4-dihydroxy-2-butanone 4-phosphate + Formate + proton | cytosol | 4.1.99.12 | g.240107.CDS.1148 and g.240107.CDS.1148 | -
RBFSa: riboflavin synthase | 4-(1-D-Ribitylamino)-5-aminouracil + 3,4-dihydroxy-2-butanone 4-phosphate => 6,7-Dimethyl-8-(1-D-ribityl)lumazine + 2 Water + hydrogenphosphate | cytosol | 2.5.1.9 | g.240107.CDS.1145 | -
RBFSb: riboflavin synthase | 2 6,7-Dimethyl-8-(1-D-ribityl)lumazine => 4-(1-D-Ribitylamino)-5-aminouracil + Riboflavin | cytosol | 2.5.1.9 | g.240107.CDS.1105 | -
RBFK: Riboflavin Kinase | ATP + Riboflavin => ADP + FMN + proton | cytosol | 2.7.1.26 | g.240107.CDS.1548 and g.240107.CDS.1548 | -
FMNAT: FMN Adenylyltransferase | ATP + FMN + proton => Flavin adenine dinucleotide oxidized + Diphosphate | cytosol | 2.7.7.2 | g.240107.CDS.1548 and g.240107.CDS.1548 | -
FMNRx: FMN reductase | FMN + proton + Nicotinamide adenine dinucleotide - reduced => Reduced FMN + Nicotinamide adenine dinucleotide | cytosol | 1.5.1.29 | g.240107.CDS.1749 or g.240107.CDS.1184 or g.240107.CDS.1351 | -
FERO: Ferroxidase | 4 Fe2+ + 4 proton + O2 => 4 Fe3+ + 2 Water | cytosol | 1.16.3.1 | g.240107.CDS.709 | -
GTPCII: GTP cyclohydrolase II | GTP + 3 Water => 2,5-Diamino-6-hydroxy-4-(5-phosphoribosylamino)-pyrimidine + Formate + 2 proton + Diphosphate | cytosol | 3.5.4.25 | g.240107.CDS.1148 | -
DHPPDA: diaminohydroxyphosphoribosylaminopyrimidine deaminase | 2,5-Diamino-6-hydroxy-4-(5-phosphoribosylamino)-pyrimidine + Water + proton => 5-Amino-6-(5-phosphoribosylamino)uracil + Ammonium | cytosol | 3.5.4.26 | g.240107.CDS.1441 and g.240107.CDS.1441 | -
APRAUR: 5-amino-6-(5-phosphoribosylamino)uracil reductase | 5-Amino-6-(5-phosphoribosylamino)uracil + proton + Nicotinamide adenine dinucleotide phosphate - reduced => 5-Amino-6-(5-phosphoribitylamino)uracil + Nicotinamide adenine dinucleotide phosphate | cytosol | 1.1.1.193 | g.240107.CDS.1441 or g.240107.CDS.1441 | -
GTPDPK: GTP diphosphokinase | ATP + GTP => AMP + Guanosine 3-diphosphate 5-triphosphate + proton | cytosol | 2.7.6.5 | g.240107.CDS.208 or (g.240107.CDS.2047 or g.240107.CDS.2324) | -